7,8-dihydroneopterin triphosphate biosynthesis in Microcystis panniformis FACHB-1757

Class: Cofactor biosynthesis. Proteins placed by automatic annotation (unreviewed entries).

Sub-pathway: 7,8-dihydroneopterin triphosphate from GTP
Step 1 of 1: GTP cyclohydrolase I (EC 3.5.4.16). Genes: folE (VL20_3854, A0A0K1S443), folE (VL20_4225, A0A0K1S4W6)
  GTP + H2O = 7,8-dihydroneopterin 3'-triphosphate + formate + H(+) [RHEA:17473]
